Creatine biosynthesis in Hippolais icterina

Class: Amine and polyamine biosynthesis. Proteins placed by automatic annotation (unreviewed entries).

Sub-pathway: creatine from L-arginine and glycine
Step 1 of 2: glycine amidinotransferase (EC 2.1.4.1). Genes: Gatm (HIPICT_R13066, A0A7L2LNH4)
  L-arginine + glycine = guanidinoacetate + L-ornithine [RHEA:13201]
